# Cellular respiration > oxidative phosphorylation > NADH dehydrogenase complex > non-core modules > beta subcomplex > component NDUFB10

Organism: Beta vulgaris
Source: MapMan bin assignment (PLAZA 5.0)

Genes assigned to this bin (1):
- EL10Ac5g11436

Identifier: 2.4.1.4.2.8
Parent bin: Cellular respiration > oxidative phosphorylation > NADH dehydrogenase complex > non-core modules > beta subcomplex
